L-valine degradation in Streptomyces xanthii

Class: Amino-acid degradation. Proteins placed by automatic annotation (unreviewed entries).

Member: valine dehydrogenase (NAD(+)) (EC 1.4.1.23). Genes: IAG42_16920 (A0A7H1B8R3)
  L-valine + NAD(+) + H2O = 3-methyl-2-oxobutanoate + NH4(+) + NADH + H(+) [RHEA:30763]
